Organism: Thermoanaerobacterium thermosaccharolyticum DSM 571. Proteins placed by automatic annotation (unreviewed entries).

Sub-pathway: 2-oxobutanoate from pyruvate
Step 1 of 3: (R)-citramalate synthase (EC 2.3.3.21). Genes: Tthe_2053 (D9TPG4)
  pyruvate + acetyl-CoA + H2O = (3R)-citramalate + CoA + H(+) [RHEA:19045]

Sub-pathway: L-isoleucine from 2-oxobutanoate
Step 1 of 4: acetolactate synthase (EC 2.2.1.6). Genes: Tthe_0012 (D9TMD3), Tthe_0019 (D9TME0)
  2 pyruvate + H(+) = (2S)-2-acetolactate + CO2 [RHEA:25249]
Step 2 of 4: ketol-acid reductoisomerase (NADP(+)) (EC 1.1.1.86); ketol-acid reductoisomerase [NAD(P)(+)] (EC 1.1.1.383). Genes: ilvC (Tthe_0013, D9TMD4)
  (2R)-2,3-dihydroxy-3-methylbutanoate + NADP(+) = (2S)-2-acetolactate + NADPH + H(+) [RHEA:22068]
  (2R,3R)-2,3-dihydroxy-3-methylpentanoate + NADP(+) = (S)-2-ethyl-2-hydroxy-3-oxobutanoate + NADPH + H(+) [RHEA:13493]
Step 3 of 4: dihydroxy-acid dehydratase (EC 4.2.1.9). Genes: ilvD (Tthe_0018, D9TMD9)
  (2R)-2,3-dihydroxy-3-methylbutanoate = 3-methyl-2-oxobutanoate + H2O [RHEA:24809]
  (2R,3R)-2,3-dihydroxy-3-methylpentanoate = (S)-3-methyl-2-oxopentanoate + H2O [RHEA:27694]
Step 4 of 4: branched-chain-amino-acid transaminase (EC 2.6.1.42). Genes: ilvE (Tthe_1160, D9TP60)
  L-isoleucine + 2-oxoglutarate = (S)-3-methyl-2-oxopentanoate + L-glutamate [RHEA:24801]
  L-valine + 2-oxoglutarate = 3-methyl-2-oxobutanoate + L-glutamate [RHEA:24813]
  L-leucine + 2-oxoglutarate = 4-methyl-2-oxopentanoate + L-glutamate [RHEA:18321]

Pathway: L-isoleucine biosynthesis (amino-acid biosynthesis) in Thermoanaerobacterium thermosaccharolyticum DSM 571.
